A KEGG organism pathway
Organism: Puma concolor (puma) (Eukaryotes > Animals > Mammals > Carnivora)
Genes are placed on KEGG's reference pathway by orthology. The organism may not use every step.

## Interactions and regulation (reference wiring, genes placed by orthology)
- FJX1 inhibits DCHS2/DCHS1.
- DCHS2/DCHS1 binds FAT4.
- CSNK1E activates FAT4 by phosphorylation.
- LIX1L activates FAT4.
- LLGL2 inhibits PRKCI.
- PRKCI indirectly activates RASSF4/RASSF2.
- RASSF4/RASSF2 inhibits STK3.
- STK3 activates LATS2/LATS1 and MOB1B/MOB1A by phosphorylation.
- LATS2/LATS1 inhibits YAP1 by phosphorylation.
- ACTB/ACTG1 indirectly inhibits LATS2/LATS1.
- RERE binds FAT4.
- FJX1 activates FAT4.
- TP63 activates STK3.
- MAPK8/MAPK10/MAPK9 indirectly inhibits LATS2/LATS1.
- NF2 binds WWC1.
- NF2 activates SAV1.
- WWC1 activates SAV1.
- The complex of YAP1 + TEAD2 group (TEAD2, TEAD3, TEAD1, TEAD4) induces expression of CCNE1/CCNE2, MYC, WWC1, FJX1, CRB2/CRB1 and WNT1.
- CRB2/CRB1 binds CRB2/CRB1.
- AJUBA inhibits SAV1 and LATS2/LATS1.
- LLGL2 indirectly inhibits YAP1.
- The complex of TSHZ3/TSHZ1/TSHZ2 + YAP1 induces expression of MYC.

## Genes
- WNT1 (112867717): proto-oncogene Wnt-1 [K03209]
- PPP2R1A (112850861): serine/threonine-protein phosphatase 2A 65 kDa regulatory subunit A alpha isoform-like [K03456]
- PPP2R1B (112866111): serine/threonine-protein phosphatase 2A 65 kDa regulatory subunit A beta isoform isoform X1 [K03456]
- PARD3 (112867938): partitioning defective 3 homolog [K04237]
- PPP2R2C (112859077): protein phosphatase 2, regulatory subunit B, gamma [K04354]
- PPP2R2B (112860914): serine/threonine-protein phosphatase 2A 55 kDa regulatory subunit B beta isoform isoform X1 [K04354]
- PPP2R2A (112869818): serine/threonine-protein phosphatase 2A 55 kDa regulatory subunit B alpha isoform [K04354]
- MYC (112859511): myc proto-oncogene protein [K04377]
- PPP2CA (112860397): serine/threonine-protein phosphatase 2A catalytic subunit alpha isoform isoform X1 [K04382; EC 3.1.3.16]
- PPP2CB (112870013): serine/threonine-protein phosphatase 2A catalytic subunit beta isoform [K04382; EC 3.1.3.16]
- STK3 (112859299): serine/threonine-protein kinase 3 [K04412]
- MAPK8 (112854846): mitogen-activated protein kinase 8 isoform X1 [K04440; EC 2.7.11.24]
- MAPK10 (112859092): mitogen-activated protein kinase 10 isoform X1 [K04440; EC 2.7.11.24]
- MAPK9 (112861322): mitogen-activated protein kinase 9 isoform X1 [K04440; EC 2.7.11.24]
- SMAD1 (112858137): mothers against decapentaplegic homolog 1 [K04676]
- RERE (112848807): arginine-glutamic acid dipeptide repeats protein [K05628]
- ACTB (112860092): actin, cytoplasmic 1 [K05692]
- ACTG1 (112864619): actin, cytoplasmic 2 [K05692]
- PRKCI (112849338): protein kinase C iota type [K06069; EC 2.7.11.13]
- PALS1 (112855952): MAGUK p55 subfamily member 5 [K06091]
- PARD6A (112857433): partitioning defective 6 homolog alpha isoform X1 [K06093]
- PARD6B (112869298): partitioning defective 6 homolog beta [K06093]
- LLGL2 (112864507): lethal(2) giant larvae protein homolog 2 [K06094]
- MPDZ (112849008): multiple PDZ domain protein [K06095]
- CCNE1 (112851063): G1/S-specific cyclin-E1 isoform X1 [K06626]
- CCNE2 (112859481): G1/S-specific cyclin-E2 [K06626]
- YWHAE (112852258): LOW QUALITY PROTEIN: 14-3-3 protein epsilon [K06630]
- MOB1B (112858064): MOB kinase activator 1B isoform X1 [K06685]
- MOB1A (112868991): MOB kinase activator 1A isoform X1 [K06685]
- LATS2 (112861116): serine/threonine-protein kinase LATS2 [K08791; EC 2.7.11.1]
- LATS1 (112862275): serine/threonine-protein kinase LATS1 [K08791; EC 2.7.11.1]
- CSNK1E (112863936): casein kinase I [K08960; EC 2.7.11.1]
- TSHZ3 (112851167): teashirt homolog 3 [K09236]
- TSHZ1 (112868439): LOW QUALITY PROTEIN: teashirt homolog 1 [K09236]
- TSHZ2 (112869098): teashirt homolog 2 [K09236]
- TEAD2 (112850996): transcriptional enhancer factor TEF-4 isoform X1 [K09448]
- TEAD3 (112862840): transcriptional enhancer factor TEF-5 [K09448]
- TEAD1 (112865305): transcriptional enhancer factor TEF-1 [K09448]
- TEAD4 (112867920): transcriptional enhancer factor TEF-3 [K09448]
- RASSF4 (112854595): ras association domain-containing protein 4 [K09851]
- RASSF2 (112869583): ras association domain-containing protein 2 [K09851]
- TP63 (112849566): tumor protein 63 isoform X1 [K10149]
- DLG1 (112849898): disks large homolog 1 [K12076]
- SCRIB (112859681): protein scribble homolog [K16175]
- YWHAZ (112859599): 14-3-3 protein zeta/delta [K16197]
- YWHAQ (112864386): 14-3-3 protein theta [K16197]
- YWHAB (112869154): 14-3-3 protein beta/alpha [K16197]
- DCHS2 (112858376): protocadherin-23 [K16507]
- DCHS1 (112865559): LOW QUALITY PROTEIN: protocadherin-16 [K16507]
- FAT4 (112858296): protocadherin Fat 4 isoform X1 [K16669]
- LIX1L (112865208): LIX1-like protein [K16673]
- FJX1 (112865593): four-jointed box protein 1 [K16674]
- ZDHHC14 (112862266): palmitoyltransferase ZDHHC14/18 [K16675; EC 2.3.1.225]
- ZDHHC18 (112862536): palmitoyltransferase ZDHHC14/18 [K16675; EC 2.3.1.225]
- LPP (112850184): lipoma-prefererred partner [K16676]
- CRB2 (112850412): protein crumbs homolog 2 [K16681]
- CRB1 (112857693): protein crumbs homolog 1 [K16681]
- AJUBA (112856102): LIM domain-containing protein ajuba isoform X1 [K16682]
- NF2 (112870346): merlin isoform X1 [K16684]
- WWC1 (112860514): protein KIBRA [K16685]
- SAV1 (112855762): protein salvador homolog 1 [K16686]
- YAP1 (112865901): transcriptional coactivator YAP1 [K16687]
- DLG5 (112854566): disks large homolog 5 [K24050]

The pathway described above: Hippo signaling pathway - fly - Puma concolor (puma)
KEGG pathway pcoo04391
Class: Environmental Information Processing > Signal transduction
